Pathway: Pentose phosphate pathway - Erysipelotrichaceae bacterium I46
KEGG pathway erb00030
Organism: Erysipelotrichaceae bacterium I46 (Prokaryotes > Bacteria > other Bacillota > unclassified Erysipelotrichaceae)
Genes are placed on KEGG's reference pathway by orthology. The organism may not use every step.
Class: Metabolism > Carbohydrate metabolism

The pentose phosphate pathway is a process of glucose turnover that produces NADPH as reducing equivalents and pentoses as essential parts of nucleotides. There are two different phases in the pathway. One is irreversible oxidative phase in which glucose-6P is converted to ribulose-5P by oxidative decarboxylation, and NADPH is generated. The other is reversible non-oxidative phase in which phosphorylated sugars are interconverted to generate xylulose-5P, ribulose-5P, and ribose-5P. Phosphoribosyl pyrophosphate (PRPP) formed from ribose-5P is an activated compound used in the biosynthesis of histidine and purine/pyrimidine nucleotides. This pathway map also shows the Entner-Doudoroff pathway where 6-P-gluconate is dehydrated and then cleaved into pyruvate and glyceraldehyde-3P.

Pentose phosphate pathway (Pentose phosphate cycle) (module M00004, complete in this genome)
1. beta-D-Glucose 6-phosphate => D-Glucono-1,5-lactone 6-phosphate. beta-D-Glucose 6-phosphate + NADP+ <=> D-Glucono-1,5-lactone 6-phosphate + NADPH + H+ (R02736, EC 1.1.1.363, 1.1.1.49). Catalysed by glucose-6-phosphate 1-dehydrogenase: A4V01_17620. Alternatively: beta-D-Glucose 6-phosphate + NAD+ <=> D-Glucono-1,5-lactone 6-phosphate + NADH + H+ (R10907, EC 1.1.1.363). Catalysed by glucose-6-phosphate 1-dehydrogenase: A4V01_17620.
2. D-Glucono-1,5-lactone 6-phosphate => 6-Phospho-D-gluconate. D-Glucono-1,5-lactone 6-phosphate + H2O <=> 6-Phospho-D-gluconate (R02035, EC 3.1.1.31). Catalysed by 6-phosphogluconolactonase: A4V01_17630.
3. 6-Phospho-D-gluconate => D-Ribulose 5-phosphate. 6-Phospho-D-gluconate + NADP+ <=> D-Ribulose 5-phosphate + CO2 + NADPH + H+ (R01528, EC 1.1.1.44). Catalysed by 6-phosphogluconate dehydrogenase: A4V01_21585, A4V01_21700, A4V01_17625. Alternatively: 6-Phospho-D-gluconate + NAD+ <=> D-Ribulose 5-phosphate + CO2 + NADH + H+ (R10221, EC 1.1.1.343). Catalysed by 6-phosphogluconate dehydrogenase: A4V01_21585, A4V01_21700, A4V01_17625.
4. D-Ribulose 5-phosphate <=> D-Xylulose 5-phosphate (R01529, EC 5.1.3.1). Catalysed by ribulose-phosphate 3-epimerase: A4V01_04865, A4V01_04870, A4V01_00570, A4V01_01300, A4V01_01940, A4V01_08935, A4V01_21770.
5. From the product of step 3: D-Ribulose 5-phosphate <=> D-Ribose 5-phosphate. D-Ribose 5-phosphate <=> D-Ribulose 5-phosphate (R01056, EC 5.3.1.6). Catalysed by ribose 5-phosphate isomerase A: A4V01_19235, A4V01_17615; ribose 5-phosphate isomerase B: A4V01_18835, A4V01_02925.
6. D-Ribose 5-phosphate + D-Xylulose 5-phosphate <=> Sedoheptulose 7-phosphate + D-Glyceraldehyde 3-phosphate. Sedoheptulose 7-phosphate + D-Glyceraldehyde 3-phosphate <=> D-Ribose 5-phosphate + D-Xylulose 5-phosphate (R01641, EC 2.2.1.1). Catalysed by transketolase: A4V01_05830, A4V01_05835, A4V01_03270, A4V01_03275, A4V01_07715, A4V01_07720.
7. Sedoheptulose 7-phosphate + D-Glyceraldehyde 3-phosphate <=> D-Erythrose 4-phosphate + D-Fructose 6-phosphate (R08575, EC 2.2.1.2). Catalysed by transaldolase: A4V01_06245, A4V01_03555.
8. D-Erythrose 4-phosphate + D-Xylulose 5-phosphate <=> D-Fructose 6-phosphate + D-Glyceraldehyde 3-phosphate. D-Fructose 6-phosphate + D-Glyceraldehyde 3-phosphate <=> D-Erythrose 4-phosphate + D-Xylulose 5-phosphate (R01067, EC 2.2.1.1). Catalysed by transketolase: A4V01_05830, A4V01_05835, A4V01_03270, A4V01_03275, A4V01_07715, A4V01_07720.
9. D-Fructose 6-phosphate <=> alpha-D-Glucose 6-phosphate. alpha-D-Glucose 6-phosphate <=> D-Fructose 6-phosphate (R13199, EC 5.3.1.9). Catalysed by glucose-6-phosphate isomerase: A4V01_09115; glucose-6-phosphate isomerase, archaeal: A4V01_19340, A4V01_19345.
10. alpha-D-Glucose 6-phosphate <=> beta-D-Glucose 6-phosphate (R02739, EC 5.3.1.9). Catalysed by glucose-6-phosphate isomerase: A4V01_09115; glucose-6-phosphate isomerase, archaeal: A4V01_19340, A4V01_19345.

Formaldehyde assimilation, ribulose monophosphate pathway (module M00345, complete in this genome)
1. D-Ribulose 5-phosphate + Formaldehyde <=> D-arabino-Hex-3-ulose 6-phosphate (R05338, EC 4.1.2.43). Catalysed by 3-hexulose-6-phosphate synthase: A4V01_05815, A4V01_19475, A4V01_02795.
2. D-arabino-Hex-3-ulose 6-phosphate <=> D-Fructose 6-phosphate (R05339, EC 5.3.1.27). Catalysed by 6-phospho-3-hexuloisomerase: A4V01_19470, A4V01_01275, A4V01_02800.
3. D-Fructose 6-phosphate => D-Fructose 1,6-bisphosphate. ATP + D-Fructose 6-phosphate <=> ADP + D-Fructose 1,6-bisphosphate (R00756, EC 2.7.1.11). Catalysed by 6-phosphofructokinase 1: A4V01_09990; ATP-dependent phosphofructokinase / diphosphate-dependent phosphofructokinase: A4V01_06855.
4. D-Fructose 1,6-bisphosphate <=> D-Glyceraldehyde 3-phosphate. D-Fructose 1,6-bisphosphate <=> Glycerone phosphate + D-Glyceraldehyde 3-phosphate (R01068, EC 4.1.2.13). Catalysed by fructose-bisphosphate aldolase, class I: A4V01_14855; fructose-bisphosphate aldolase, class II: A4V01_04780, A4V01_09740, A4V01_00610, A4V01_05120, A4V01_05175, A4V01_18860, A4V01_01020, A4V01_01025, A4V01_01210, A4V01_05820, A4V01_01325, A4V01_01995, A4V01_03235, A4V01_17895.

Further reactions
- 2-Dehydro-3-deoxy-6-phospho-D-gluconate <=> D-Glyceraldehyde 3-phosphate + Pyruvate (R05605, EC 4.1.2.14). Catalysed by 2-dehydro-3-deoxyphosphogluconate aldolase / (4S)-4-hydroxy-2-oxoglutarate aldolase: A4V01_04740, A4V01_04815, A4V01_04845, A4V01_00825, A4V01_06195, A4V01_02600, A4V01_21670.
- D-Ribose 5-phosphate <=> 5-Phospho-alpha-D-ribose 1-diphosphate. ATP + D-Ribose 5-phosphate <=> AMP + 5-Phospho-alpha-D-ribose 1-diphosphate (R01049, EC 2.7.6.1). Catalysed by ribose-phosphate pyrophosphokinase: A4V01_02385.
- D-Fructose 6-phosphate <=> D-Fructose 1,6-bisphosphate. Diphosphate + D-Fructose 6-phosphate <=> Orthophosphate + D-Fructose 1,6-bisphosphate (R00764, EC 2.7.1.90). Catalysed by ATP-dependent phosphofructokinase / diphosphate-dependent phosphofructokinase: A4V01_06855.
- alpha-D-Glucose 6-phosphate <=> beta-D-Fructose 6-phosphate (R02740, EC 5.3.1.9). Catalysed by glucose-6-phosphate isomerase: A4V01_09115; glucose-6-phosphate isomerase, archaeal: A4V01_19340, A4V01_19345.
- D-Ribose <=> D-Ribose 5-phosphate. ATP + D-Ribose <=> ADP + D-Ribose 5-phosphate (R01051, EC 2.7.1.15). Catalysed by ribokinase: A4V01_20790.
- alpha-D-Ribose 1-phosphate <=> D-Ribose 5-phosphate (R01057, EC 5.4.2.2, 5.4.2.7). Catalysed by phosphoglucomutase: A4V01_20985; phosphopentomutase: A4V01_16585.
- 2-Deoxy-D-ribose 1-phosphate <=> 2-Deoxy-D-ribose 5-phosphate (R02749, EC 5.4.2.7). Catalysed by phosphopentomutase: A4V01_16585.
- 2-Deoxy-D-ribose 5-phosphate <=> D-Glyceraldehyde 3-phosphate. 2-Deoxy-D-ribose 5-phosphate <=> D-Glyceraldehyde 3-phosphate + Acetaldehyde (R01066, EC 4.1.2.4). Catalysed by deoxyribose-phosphate aldolase: A4V01_00915, A4V01_19355, A4V01_19390, A4V01_19530, A4V01_15485, A4V01_00475.
- Deoxyribose <=> 2-Deoxy-D-ribose 5-phosphate. 2-Deoxy-D-ribose 5-phosphate + ADP <=> Deoxyribose + ATP (R02750, EC 2.7.1.15). Catalysed by ribokinase: A4V01_20790.
- D-Ribose 1,5-bisphosphate <=> D-Ribulose 1,5-bisphosphate (R10555, EC 5.3.1.29). Catalysed by ribose 1,5-bisphosphate isomerase: A4V01_03310, A4V01_03935.
- 2-Amino-2-deoxy-D-gluconate => D-Glucosaminate-6-phosphate. 2-Amino-2-deoxy-D-gluconate + Protein N(pi)-phospho-L-histidine <=> D-Glucosaminate-6-phosphate + Protein histidine (R10407, EC 2.7.1.203). Catalysed by D-glucosaminate PTS system EIIB component: A4V01_00185, A4V01_04820, A4V01_09745, A4V01_02605, A4V01_02640, A4V01_21605, A4V01_03885, A4V01_01190, A4V01_00635, A4V01_04100, A4V01_21685; D-glucosaminate PTS system EIIC component: A4V01_00180, A4V01_02610, A4V01_21600, A4V01_03890, A4V01_01310, A4V01_01980, A4V01_21695, A4V01_18225; D-glucosaminate PTS system EIID component: A4V01_00175, A4V01_02615, A4V01_21595, A4V01_03895, A4V01_04830, A4V01_01985, A4V01_21690.

Compounds on the reference map, across all species
Pyruvate; D-Glucose; D-Fructose 6-phosphate; D-Ribose 5-phosphate; D-Glyceraldehyde 3-phosphate; 5-Phospho-alpha-D-ribose 1-diphosphate; D-Ribose; 3-Phospho-D-glycerate; D-Glucono-1,5-lactone; D-Ribulose 5-phosphate; 2-Dehydro-3-deoxy-D-gluconate; beta-D-Glucose; D-Xylulose 5-phosphate; D-Gluconic acid; D-Glycerate; D-Erythrose 4-phosphate; 6-Phospho-D-gluconate; D-Fructose 1,6-bisphosphate; D-Glyceraldehyde; alpha-D-Ribose 1-phosphate; 2-Phospho-D-glycerate; alpha-D-Glucose 6-phosphate; 2-Deoxy-D-ribose 1-phosphate; 2-Deoxy-D-ribose 5-phosphate; D-Ribose 1,5-bisphosphate; beta-D-Glucose 6-phosphate; D-Ribulose 1,5-bisphosphate; 6-Phospho-2-dehydro-D-gluconate; D-Glucono-1,5-lactone 6-phosphate; Deoxyribose; Sedoheptulose; 2-Amino-2-deoxy-D-gluconate; 2-Dehydro-3-deoxy-6-phospho-D-gluconate; Sedoheptulose 7-phosphate; D-arabino-Hex-3-ulose 6-phosphate; 2-Keto-D-gluconic acid; D-Glucosaminate-6-phosphate

Modules complete in this genome
- Formaldehyde assimilation, ribulose monophosphate pathway (M00345)
- Pentose phosphate pathway (Pentose phosphate cycle) (M00004)
- PRPP biosynthesis, ribose-5P => PRPP (M00005)
- Pentose phosphate pathway, oxidative phase, glucose-6P => ribulose-5P (M00006)
- Pentose phosphate pathway, non-oxidative phase, fructose-6P => ribose-5P (M00007)
- Pentose phosphate pathway, archaea, fructose-6P => ribose-5P (M00580)

Related pathways
- Glycolysis / Gluconeogenesis; Pentose and glucuronate interconversions; Galactose metabolism; Purine metabolism; Pyrimidine metabolism; Histidine metabolism; Glyoxylate and dicarboxylate metabolism; Vitamin B6 metabolism
